Fatty acid oxidation in Bacillus paralicheniformis ATCC 9945a
Subsystem of AGORA2 Bacillus paralicheniformis ATCC 9945a, a genome-scale metabolic model of Bacillus paralicheniformis ATCC 9945a, version 2.01. It holds 8 reactions and 5 genes.

1. acetyl-CoA C-acyltransferase (butanoyl-CoA) (r) (ACACT2r), EC 2.3.1.16
   Acetyl-CoA + Butanoyl-CoA ⇌ 3-Oxohexanoyl-CoA + CoA  (cytosol)
   Genes: BALI_RS19620 or BALI_RS17355 or BALI_RS17355

2. acetyl-CoA C-acyltransferase (hexanoyl-CoA) (r) (ACACT3r), EC 2.3.1.16
   Acetyl-CoA + Hexanoyl-CoA (n-C6:0CoA) ⇌ 3-Oxooctanoyl-CoA + CoA  (cytosol)
   Genes: BALI_RS19620 or BALI_RS17355

3. acetyl-CoA C-acyltransferase (octanoyl-CoA) (r) (ACACT4r), EC 2.3.1.16
   Acetyl-CoA + Octanoyl-CoA (n-C8:0CoA) ⇌ 3-Oxodecanoyl-CoA + CoA  (cytosol)
   Genes: BALI_RS19620 or BALI_RS17355

4. acetyl-CoA C-acyltransferase (decanoyl-CoA) (r) (ACACT5r), EC 2.3.1.16
   Acetyl-CoA + Decanoyl-CoA (n-C10:0CoA) ⇌ 3-Oxododecanoyl-CoA + CoA  (cytosol)
   Genes: BALI_RS19620 or BALI_RS17355

5. acetyl-CoA C-acyltransferase (dodecanoyl-CoA) (r) (ACACT6r), EC 2.3.1.16
   Acetyl-CoA + Dodecanoyl-CoA (n-C12:0CoA) ⇌ 3-Oxotetradecanoyl-CoA + CoA  (cytosol)
   Genes: BALI_RS19620 or BALI_RS17355

6. acetyl-CoA C-acyltransferase (tetradecanoyl-CoA) (r) (ACACT7r), EC 2.3.1.16
   Acetyl-CoA + Tetradecanoyl-CoA (n-C14:0CoA) ⇌ 3-oxopalmitoyl-CoA(4-) + CoA  (cytosol)
   Genes: BALI_RS19620 or BALI_RS17355

7. Acetyl Coenzyme A Acp Transacylase (ACOATA), EC 2.3.1.38
   acyl carrier protein + Acetyl-CoA ⇌ Acetyl-ACP + CoA  (cytosol)
   Genes: BALI_RS06620 and BALI_RS06615

8. Malonyl Coenzyme A-Acp Transacylase (MCOATA), EC 2.3.1.85
   acyl carrier protein + Malonyl-CoA ⇌ CoA + Malonyl-[acyl-carrier protein]  (cytosol)
   Genes: BALI_RS09010

Genes: BALI_RS19620, BALI_RS17355, BALI_RS06620, BALI_RS06615, BALI_RS09010